acetyl-CoA biosynthesis III (from citrate)

Organism: Helianthus annuus
Source: SunflowerCyc enzyme list, placed on PMN pathways by enzyme name (computationally predicted pathway/genome database)

Steps:
1. citrate + coenzyme A + ATP => oxaloacetate + acetyl-CoA + phosphate + ADP (EC 2.3.3.8; ATP-CITRATE-PRO-S--LYASE-RXN)
   enzyme: ATP-citrate synthase, encoded by HanXRQChr16g0529661, HanXRQChr16g0529681, HanXRQChr05g0131921, HanXRQChr05g0146041, HanXRQChr13g0393431, HanXRQChr12g0384281, HanXRQChr14g0446711, HanXRQChr01g0012561, HanXRQChr03g0068881, HanXRQChr15g0465991, HanXRQChr08g0216501

Genes (11): HanXRQChr16g0529661, HanXRQChr16g0529681, HanXRQChr05g0131921, HanXRQChr05g0146041, HanXRQChr13g0393431, HanXRQChr12g0384281, HanXRQChr14g0446711, HanXRQChr01g0012561, HanXRQChr03g0068881, HanXRQChr15g0465991, HanXRQChr08g0216501

Identifier: PWY-5172
Pathway class: Acetyl-CoA Biosynthesis
Part of: superpathway of acetyl-CoA biosynthesis
Evidence in the reference record: computational

Summary (from the reference record of this pathway):
Acetyl-CoA is a central metabolite that plays important roles in many aspects of metabolism. In plants, like in animals, mitochondrial acetyl-CoA feeds into the TCA cycle for the generation of energy and reducing power. In the plastid, acetyl-CoA serves as a substrate for de novo fatty acid biosynthesis. In the plant cell cytosol, acetyl-CoA, its derivative malonyl-CoA to be precise, is a precursor for the synthesis of very long chain fatty acids and many secondary metabolites including flavonoids and terpenoids. The distinct pools of acetyl-CoA are generated via different biosynthetic routes in plants. The mitochondrial and plastid acetyl-CoA pools are derived from pyruvate by pyruvate dehydrogenase complex (see pathway pyruvate decarboxylation to acetyl CoA), whereas, the cytosolic pool is derived from citrate and ATP, catalyzed by ATP-citrate lyase. Besides plants, the pathway for acetyl-CoA biosynthesis from cirate, illustrated here, also occurs in vertebrates. In vertebrates, de novo fatty acid biosynthesis and cholesterol genesis are cytosolic processes. The acetyl-CoA synthesized from citrate in the cytosol feeds into these processes.
